Cellular respiration > oxidative phosphorylation > NADH dehydrogenase complex > non-core components > beta subcomplex
Cyanidioschyzon merolae, MapMan bin assignment (Mercator4 X4, Ensembl Plants 39)

Identifier: 2.4.1.4.2
Parent bin: Cellular respiration > oxidative phosphorylation > NADH dehydrogenase complex > non-core components
Child terms with annotated genes: Cellular respiration > oxidative phosphorylation > NADH dehydrogenase complex > non-core components > beta subcomplex > NDUFB7 component (1); Cellular respiration > oxidative phosphorylation > NADH dehydrogenase complex > non-core components > beta subcomplex > NDUFB9 component (1)

Cellular respiration > oxidative phosphorylation > NADH dehydrogenase complex > non-core components > beta subcomplex > NDUFB7 component (1):
CYME_CMC099C

Cellular respiration > oxidative phosphorylation > NADH dehydrogenase complex > non-core components > beta subcomplex > NDUFB9 component (1):
- CYME_CMM030C (NADH dehydrogenase I beta subcomplex 9)
